EMBL GEMs Novosphingobium fuchskuhlense FNE08 7: Butanoate metabolism
Organism: Novosphingobium fuchskuhlense FNE08 7
4 reactions and 2 genes.
The model file names no subsystems; reactions are grouped by the subsystem or pathway that their identifiers have in BiGG, VMH, KEGG or MetaCyc, so a group may be only a fragment of its pathway.

1. 4-hydroxybutanoyl-CoA dehydratase (4HBCOAH)
   4-Hydroxybutanoyl-CoA => H2O + Vinylacetyl-CoA  (cytosol)

2. Acetoin dehydrogenase (ACTD), EC 1.1.1.303
   NAD+ + R Acetoin => H+ + NADH + Diacetyl  (cytosol)
   Genes: WP_067908692.1

3. Acetoin dehydrogenase (ACTDa)
   NADP+ + R Acetoin => H+ + NADPH + Diacetyl  (cytosol)
   Genes: WP_067908692.1

4. HCO3 equilibration reaction (HCO3E), EC 4.2.1.1
   CO2 + H2O <=> H+ + Bicarbonate  (cytosol)
   Genes: WP_067911151.1 (can also be spontaneous)

Genes: WP_067908692.1, WP_067911151.1